Clusters of the STRING functional association network
Organism: Porphyrobacter sanguineus
Each line gives the genes, then the name.

SHN48394.1 (Parallel beta-helix repeat-containing protein); SHN48395.1 (Conserved hypothetical protein, HNE_0200 family); SHN48431.1 (Zinc protease); SHN48521.1 (Cytochrome c oxidase subunit 2); SHN48523.1 (Cytochrome c oxidase subunit 1); ctaB (Protoheme IX farnesyltransferase); ctaG (Cytochrome c oxidase assembly protein subunit 11); SHN48534.1 (Cytochrome c oxidase subunit 3); SHN50595.1 (NADH dehydrogenase); SHN50606.1 (Quinohemoprotein ethanol dehydrogenase); SHN51497.1 (Cytochrome c); SHN52494.1 (Zinc protease); nuoA (NADH dehydrogenase subunit A); nuoB (NADH dehydrogenase subunit B); nuoC (NADH dehydrogenase subunit C); nuoD (NADH dehydrogenase subunit D); SHN53708.1 (NADH dehydrogenase subunit E); SHN53713.1 (Hypothetical protein); SHN53716.1 (Hypothetical protein); SHN53719.1 (NADH dehydrogenase subunit F); SHN53723.1 (NADH dehydrogenase subunit G); SHN53726.1 (Hypothetical protein); nuoH (NADH dehydrogenase subunit H); nuoI (NADH dehydrogenase subunit I); SHN53738.1 (NADH dehydrogenase subunit J); nuoK (NADH dehydrogenase subunit K); SHN53744.1 (NADH dehydrogenase subunit L); SHN53748.1 (NADH dehydrogenase subunit M); nuoN (NADH dehydrogenase subunit N); SHN53754.1 (BirA family transcriptional regulator, biotin operon repressor / bioti); coaX (Pantothenate kinase); SHN53764.1 (Ribonuclease J); SHN53768.1 (Predicted secreted protein); SHN54156.1 (Hypothetical protein); SHN56409.1 (Cytochrome c); SHN57615.1 (Choline dehydrogenase); SHN58186.1 (Lysophospholipase, alpha-beta hydrolase superfamily); SHN59017.1 (SAM-dependent methyltransferase, MidA family); SHN59313.1 (Predicted Zn-dependent peptidase); SHN61272.1 (Cytochrome c); SHN61907.1 (Hypothetical protein); ctaA (Cytochrome c oxidase assembly protein subunit 15); SHN62737.1 (Anaerobic selenocysteine-containing dehydrogenase); SHN62941.1 (Ubiquinol-cytochrome c reductase iron-sulfur subunit); SHN62945.1 (Ubiquinol-cytochrome c reductase cytochrome b subunit); SHN62951.1 (Ubiquinol-cytochrome c reductase cytochrome c1 subunit) -> Oxidative phosphorylation, and Cytochrome c-like domain
SHN48394.1 (Parallel beta-helix repeat-containing protein); SHN48395.1 (Conserved hypothetical protein, HNE_0200 family); SHN48431.1 (Zinc protease); SHN48521.1 (Cytochrome c oxidase subunit 2); SHN48523.1 (Cytochrome c oxidase subunit 1); ctaB (Protoheme IX farnesyltransferase); ctaG (Cytochrome c oxidase assembly protein subunit 11); SHN48534.1 (Cytochrome c oxidase subunit 3); SHN50595.1 (NADH dehydrogenase); SHN50606.1 (Quinohemoprotein ethanol dehydrogenase); SHN51497.1 (Cytochrome c); SHN52494.1 (Zinc protease); nuoA (NADH dehydrogenase subunit A); nuoB (NADH dehydrogenase subunit B); nuoC (NADH dehydrogenase subunit C); nuoD (NADH dehydrogenase subunit D); SHN53708.1 (NADH dehydrogenase subunit E); SHN53719.1 (NADH dehydrogenase subunit F); SHN53723.1 (NADH dehydrogenase subunit G); nuoH (NADH dehydrogenase subunit H); nuoI (NADH dehydrogenase subunit I); SHN53738.1 (NADH dehydrogenase subunit J); nuoK (NADH dehydrogenase subunit K); SHN53744.1 (NADH dehydrogenase subunit L); SHN53748.1 (NADH dehydrogenase subunit M); nuoN (NADH dehydrogenase subunit N); SHN54156.1 (Hypothetical protein); SHN56409.1 (Cytochrome c); SHN57615.1 (Choline dehydrogenase); SHN58186.1 (Lysophospholipase, alpha-beta hydrolase superfamily); SHN59017.1 (SAM-dependent methyltransferase, MidA family); SHN59313.1 (Predicted Zn-dependent peptidase); SHN61272.1 (Cytochrome c); SHN61907.1 (Hypothetical protein); ctaA (Cytochrome c oxidase assembly protein subunit 15); SHN62737.1 (Anaerobic selenocysteine-containing dehydrogenase); SHN62941.1 (Ubiquinol-cytochrome c reductase iron-sulfur subunit); SHN62945.1 (Ubiquinol-cytochrome c reductase cytochrome b subunit); SHN62951.1 (Ubiquinol-cytochrome c reductase cytochrome c1 subunit) -> Oxidative phosphorylation, and Cytochrome c-like domain
SHN48431.1 (Zinc protease); SHN48521.1 (Cytochrome c oxidase subunit 2); SHN48523.1 (Cytochrome c oxidase subunit 1); ctaB (Protoheme IX farnesyltransferase); ctaG (Cytochrome c oxidase assembly protein subunit 11); SHN48534.1 (Cytochrome c oxidase subunit 3); SHN50595.1 (NADH dehydrogenase); SHN51497.1 (Cytochrome c); SHN52494.1 (Zinc protease); nuoA (NADH dehydrogenase subunit A); nuoB (NADH dehydrogenase subunit B); nuoC (NADH dehydrogenase subunit C); nuoD (NADH dehydrogenase subunit D); SHN53708.1 (NADH dehydrogenase subunit E); SHN53719.1 (NADH dehydrogenase subunit F); SHN53723.1 (NADH dehydrogenase subunit G); nuoH (NADH dehydrogenase subunit H); nuoI (NADH dehydrogenase subunit I); SHN53738.1 (NADH dehydrogenase subunit J); nuoK (NADH dehydrogenase subunit K); SHN53744.1 (NADH dehydrogenase subunit L); SHN53748.1 (NADH dehydrogenase subunit M); nuoN (NADH dehydrogenase subunit N); SHN58186.1 (Lysophospholipase, alpha-beta hydrolase superfamily); SHN59017.1 (SAM-dependent methyltransferase, MidA family); SHN59313.1 (Predicted Zn-dependent peptidase); ctaA (Cytochrome c oxidase assembly protein subunit 15); SHN62941.1 (Ubiquinol-cytochrome c reductase iron-sulfur subunit); SHN62945.1 (Ubiquinol-cytochrome c reductase cytochrome b subunit); SHN62951.1 (Ubiquinol-cytochrome c reductase cytochrome c1 subunit) -> Mixed, incl. Oxidoreduction-driven active transmembrane transporter activity, and Peptidase M16, N-terminal
SHN48431.1 (Zinc protease); SHN50595.1 (NADH dehydrogenase); SHN52494.1 (Zinc protease); nuoA (NADH dehydrogenase subunit A); nuoB (NADH dehydrogenase subunit B); nuoC (NADH dehydrogenase subunit C); nuoD (NADH dehydrogenase subunit D); SHN53708.1 (NADH dehydrogenase subunit E); SHN53719.1 (NADH dehydrogenase subunit F); SHN53723.1 (NADH dehydrogenase subunit G); nuoH (NADH dehydrogenase subunit H); nuoI (NADH dehydrogenase subunit I); SHN53738.1 (NADH dehydrogenase subunit J); nuoK (NADH dehydrogenase subunit K); SHN53744.1 (NADH dehydrogenase subunit L); SHN53748.1 (NADH dehydrogenase subunit M); nuoN (NADH dehydrogenase subunit N); SHN58186.1 (Lysophospholipase, alpha-beta hydrolase superfamily); SHN59017.1 (SAM-dependent methyltransferase, MidA family) -> Quinone, and Peptidase M16, N-terminal
nuoA (NADH dehydrogenase subunit A); nuoB (NADH dehydrogenase subunit B); nuoC (NADH dehydrogenase subunit C); nuoD (NADH dehydrogenase subunit D); SHN53708.1 (NADH dehydrogenase subunit E); SHN53719.1 (NADH dehydrogenase subunit F); SHN53723.1 (NADH dehydrogenase subunit G); nuoH (NADH dehydrogenase subunit H); nuoI (NADH dehydrogenase subunit I); SHN53738.1 (NADH dehydrogenase subunit J); nuoK (NADH dehydrogenase subunit K); SHN53744.1 (NADH dehydrogenase subunit L); SHN53748.1 (NADH dehydrogenase subunit M); nuoN (NADH dehydrogenase subunit N) -> Quinone, and Proton-conducting membrane transporter
nuoB (NADH dehydrogenase subunit B); nuoC (NADH dehydrogenase subunit C); nuoD (NADH dehydrogenase subunit D); SHN53708.1 (NADH dehydrogenase subunit E); SHN53719.1 (NADH dehydrogenase subunit F); SHN53723.1 (NADH dehydrogenase subunit G); nuoH (NADH dehydrogenase subunit H); nuoI (NADH dehydrogenase subunit I); SHN53748.1 (NADH dehydrogenase subunit M) -> Quinone, and NADH dehydrogenase complex
SHN48521.1 (Cytochrome c oxidase subunit 2); SHN48523.1 (Cytochrome c oxidase subunit 1); ctaB (Protoheme IX farnesyltransferase); ctaG (Cytochrome c oxidase assembly protein subunit 11); SHN48534.1 (Cytochrome c oxidase subunit 3); SHN51497.1 (Cytochrome c); SHN59313.1 (Predicted Zn-dependent peptidase); ctaA (Cytochrome c oxidase assembly protein subunit 15); SHN62941.1 (Ubiquinol-cytochrome c reductase iron-sulfur subunit); SHN62945.1 (Ubiquinol-cytochrome c reductase cytochrome b subunit); SHN62951.1 (Ubiquinol-cytochrome c reductase cytochrome c1 subunit) -> Mixed, incl. Copper, and Ubiquinol-cytochrome-c reductase activity
SHN48521.1 (Cytochrome c oxidase subunit 2); SHN48523.1 (Cytochrome c oxidase subunit 1); ctaB (Protoheme IX farnesyltransferase); ctaG (Cytochrome c oxidase assembly protein subunit 11); SHN48534.1 (Cytochrome c oxidase subunit 3) -> Copper, and UbiA prenyltransferase conserved site
SHN51497.1 (Cytochrome c); SHN59313.1 (Predicted Zn-dependent peptidase); SHN62941.1 (Ubiquinol-cytochrome c reductase iron-sulfur subunit); SHN62945.1 (Ubiquinol-cytochrome c reductase cytochrome b subunit); SHN62951.1 (Ubiquinol-cytochrome c reductase cytochrome c1 subunit) -> Ubiquinol-cytochrome-c reductase activity, and Cytochrome c, class IA/ IB
SHN48394.1 (Parallel beta-helix repeat-containing protein); SHN48395.1 (Conserved hypothetical protein, HNE_0200 family); SHN50606.1 (Quinohemoprotein ethanol dehydrogenase); SHN56409.1 (Cytochrome c); SHN57615.1 (Choline dehydrogenase); SHN61272.1 (Cytochrome c); SHN62737.1 (Anaerobic selenocysteine-containing dehydrogenase) -> Cytochrome c-like domain, and Molybdopterin oxidoreductase
SHN53713.1 (Hypothetical protein); SHN53716.1 (Hypothetical protein); SHN53726.1 (Hypothetical protein); SHN53754.1 (BirA family transcriptional regulator, biotin operon repressor / bioti); coaX (Pantothenate kinase); SHN53764.1 (Ribonuclease J); SHN53768.1 (Predicted secreted protein) -> Mixed, incl. Biotin/lipoate A/B protein ligase family, and Coenzyme A biosynthesis
SHN62963.1 (Multicomponent K+:H+ antiporter subunit A); SHN62968.1 (Multicomponent K+:H+ antiporter subunit C); SHN62972.1 (Multicomponent K+:H+ antiporter subunit D); SHN62977.1 (Multicomponent K+:H+ antiporter subunit E); SHN62981.1 (Multicomponent K+:H+ antiporter subunit F); SHN62987.1 (Multicomponent K+:H+ antiporter subunit G) -> Cation:cation antiporter activity, and NADH:ubiquinone oxidoreductase
rpsM (Small subunit ribosomal protein S13); rpsN (SSU ribosomal protein S14P); rpsJ (SSU ribosomal protein S10P); rpsG (SSU ribosomal protein S7P); rpsO (Small subunit ribosomal protein S15) -> Mixed, incl. Ribosomal protein S13-like, H2TH, and Small ribosomal subunit
SHN48498.1 (Thioesterase-like superfamily protein); SHN48500.1 (Uncharacterized domain 1-containing protein); SHN48503.1 (Putative holliday junction resolvase); SHN48505.1 (Protein of unknown function); SHN48508.1 (Signal peptidase I Serine peptidase. MEROPS family S26A); acpS (Holo-[acyl-carrier protein] synthase); SHN48513.1 (Hypothetical protein); pdxJ (Pyridoxine 5'-phosphate synthase); SHN64368.1 (Acyl carrier protein); SHN65128.1 (Membrane protein); SHN65134.1 (DnaJ-class molecular chaperone with C-terminal Zn finger domain); pdxH (Pyridoxamine 5'-phosphate oxidase); SHN65147.1 (Phenazine biosynthesis protein PhzF family) -> Mixed, incl. 1,4-dihydroxy-2-naphthoyl-CoA thioesterase activity, and Pyridoxine biosynthesis
SHN48498.1 (Thioesterase-like superfamily protein); SHN48500.1 (Uncharacterized domain 1-containing protein); SHN48503.1 (Putative holliday junction resolvase); SHN48505.1 (Protein of unknown function); SHN48508.1 (Signal peptidase I Serine peptidase. MEROPS family S26A) -> 1,4-dihydroxy-2-naphthoyl-CoA thioesterase activity, and Peptidase S26A, signal peptidase I
pdxJ (Pyridoxine 5'-phosphate synthase); SHN65128.1 (Membrane protein); SHN65134.1 (DnaJ-class molecular chaperone with C-terminal Zn finger domain); pdxH (Pyridoxamine 5'-phosphate oxidase); SHN65147.1 (Phenazine biosynthesis protein PhzF family) -> Pyridoxine biosynthesis, and Chaperone DnaJ, C-terminal
SHN50926.1 (Hypothetical protein); SHN55368.1 (Predicted RNA-binding protein, contains PUA-like domain); SHN55432.1 (Prolyl 4-hydroxylase); SHN55436.1 (Transcriptional regulator, TraR/DksA family); SHN56284.1 (Hypothetical protein); SHN56291.1 (Oxygen-independent coproporphyrinogen-3 oxidase); SHN56295.1 (Hypothetical protein); SHN56299.1 (Cytochrome oxidase maturation protein, cbb3-type); SHN56303.1 (Cu2+-exporting ATPase); SHN56309.1 (Nitrogen fixation protein FixH); SHN56313.1 (Cytochrome c oxidase accessory protein FixG); SHN56318.1 (Cytochrome c oxidase cbb3-type subunit 3); SHN56321.1 (Cytochrome c oxidase cbb3-type subunit 4); SHN56327.1 (Cytochrome c oxidase cbb3-type subunit 2); SHN56332.1 (Cytochrome c oxidase cbb3-type subunit 1); SHN56336.1 (CRP/FNR family transcriptional regulator, anaerobic regulatory protein); SHN56341.1 (Outer membrane protein); SHN58848.1 (Transcriptional regulator); SHN59191.1 (Hypothetical protein); SHN61471.1 (Divinyl protochlorophyllide a 8-vinyl-reductase); SHN61475.1 (Anaerobic Mg-protoporphyrin IX monomethyl ester oxidative cyclase) -> Mostly uncharacterized, incl. DUF465 superfamily, and Respiratory chain
SHN56291.1 (Oxygen-independent coproporphyrinogen-3 oxidase); SHN56299.1 (Cytochrome oxidase maturation protein, cbb3-type); SHN56303.1 (Cu2+-exporting ATPase); SHN56309.1 (Nitrogen fixation protein FixH); SHN56313.1 (Cytochrome c oxidase accessory protein FixG); SHN56318.1 (Cytochrome c oxidase cbb3-type subunit 3); SHN56321.1 (Cytochrome c oxidase cbb3-type subunit 4); SHN56327.1 (Cytochrome c oxidase cbb3-type subunit 2); SHN56332.1 (Cytochrome c oxidase cbb3-type subunit 1); SHN56341.1 (Outer membrane protein) -> Mixed, incl. Respiratory chain, and Immunoglobulin-like fold
SHN56309.1 (Nitrogen fixation protein FixH); SHN56313.1 (Cytochrome c oxidase accessory protein FixG); SHN56318.1 (Cytochrome c oxidase cbb3-type subunit 3); SHN56327.1 (Cytochrome c oxidase cbb3-type subunit 2); SHN56332.1 (Cytochrome c oxidase cbb3-type subunit 1) -> Respiratory chain, and Immunoglobulin-like fold
SHN50926.1 (Hypothetical protein); SHN58848.1 (Transcriptional regulator); SHN59191.1 (Hypothetical protein); SHN61471.1 (Divinyl protochlorophyllide a 8-vinyl-reductase); SHN61475.1 (Anaerobic Mg-protoporphyrin IX monomethyl ester oxidative cyclase) -> DUF465 superfamily, and Polyphosphate kinase activity
SHN48383.1 (Aa3 type cytochrome c oxidase subunit IV); SHN48384.1 (NAD(P) transhydrogenase subunit alpha); SHN48386.1 (NAD(P) transhydrogenase subunit alpha); SHN48387.1 (NAD(P) transhydrogenase subunit beta); SHN48389.1 (Hypothetical protein); SHN48392.1 (Hypothetical protein); SHN48397.1 (Pimeloyl-ACP methyl ester carboxylesterase); SHN48399.1 (Aspartate racemase); SHN48402.1 (dGTPase); SHN48404.1 (Uncharacterized conserved protein YbjT, contains NAD(P)-binding and DU); SHN48406.1 (Protein of unknown function); SHN48408.1 (fatty-acyl-CoA synthase); SHN48411.1 (Protein of unknown function) -> Mixed, incl. NADPH regeneration, and NAD(P)H-binding
SHN48383.1 (Aa3 type cytochrome c oxidase subunit IV); SHN48384.1 (NAD(P) transhydrogenase subunit alpha); SHN48386.1 (NAD(P) transhydrogenase subunit alpha); SHN48387.1 (NAD(P) transhydrogenase subunit beta); SHN48389.1 (Hypothetical protein) -> NADPH regeneration, and Alanine dehydrogenase/PNT, C-terminal domain
SHN48402.1 (dGTPase); SHN48404.1 (Uncharacterized conserved protein YbjT, contains NAD(P)-binding and DU); SHN48406.1 (Protein of unknown function); SHN48408.1 (fatty-acyl-CoA synthase); SHN48411.1 (Protein of unknown function) -> Mixed, incl. NAD(P)H-binding , and dGTP metabolic process
SHN48271.1 (Hypothetical protein); SHN48272.1 (Heme exporter protein B); ccmA (Heme exporter protein A); SHN48342.1 (Thiol-disulfide isomerase or thioredoxin); SHN48362.1 (Thioredoxin reductase (NADPH)); SHN48489.1 (Glutathione S-transferase); SHN48491.1 (Uncharacterized conserved protein, DUF2236 family); SHN49792.1 (Thioredoxin); SHN49832.1 (Peroxiredoxin); SHN50012.1 (NADPH-glutathione reductase); SHN50122.1 (Thioredoxin reductase (NADPH)); SHN50675.1 (Hypothetical protein); SHN50681.1 (Hypothetical protein); SHN50685.1 (Hypothetical protein); SHN50689.1 (Protein SCO1/2); SHN50712.1 (Putative endonuclease); SHN50715.1 (Permease of the drug/metabolite transporter (DMT) superfamily); SHN52339.1 (GST-like protein); SHN52992.1 (Thiol-disulfide isomerase or thioredoxin); SHN52995.1 (Hypothetical protein); SHN53048.1 (Cytochrome C biogenesis protein transmembrane region); SHN53145.1 (1-Cys peroxiredoxin); SHN53172.1 (1-Cys peroxiredoxin); kup (KUP system potassium uptake protein); SHN55399.1 (Cytochrome c-type biogenesis protein CcmH); SHN55403.1 (Cytochrome c-type biogenesis protein CcmH); SHN55407.1 (Cytochrome c biogenesis protein CcmG, thiol:disulfide interchange prot); SHN55411.1 (Cytochrome c-type biogenesis protein CcmF); ccmE (Cytochrome c-type biogenesis protein CcmE); SHN55419.1 (Hypothetical protein); ccmC (Heme exporter protein C); SHN56972.1 (Glutathione S-transferase); SHN58177.1 (Hypothetical protein); SHN58180.1 (Glutathione S-transferase); SHN58230.1 (Glutathione S-transferase); SHN58453.1 (PilZ domain-containing protein); SHN58464.1 (Lipoprotein-releasing system permease protein); lolD (Lipoprotein-releasing system ATP-binding protein); SHN58473.1 (Hypothetical protein); SHN58478.1 (Glutathione peroxidase); SHN58772.1 (Thioredoxin); SHN58901.1 (Outer membrane lipoprotein-sorting protein); SHN58972.1 (alpha-L-glutamate ligase-related protein); SHN58980.1 (7 transmembrane helices usually fused to an inactive transglutaminase); SHN58985.1 (Hypothetical protein); SHN61341.1 (Acetyl esterase/lipase); SHN61350.1 (Thioredoxin-like); mntP (Putative Mn2+ efflux pump MntP); SHN61364.1 (Pyridine nucleotide-disulphide oxidoreductase); SHN61435.1 (Peroxiredoxin (alkyl hydroperoxide reductase subunit C)); SHN61438.1 (Alkyl hydroperoxide reductase subunit F); SHN63672.1 (Glutathione S-transferase); msrB (Peptide-methionine (R)-S-oxide reductase); msrA (Peptide-methionine (S)-S-oxide reductase); SHN64064.1 (Hypothetical protein); msrA-2 (Peptide-methionine (S)-S-oxide reductase); SHN64071.1 (Transcriptional regulator); SHN64141.1 (Peptide-methionine (R)-S-oxide reductase) -> Mixed, incl. Thioredoxin-like superfamily, and Cytochrome complex assembly
SHN48342.1 (Thiol-disulfide isomerase or thioredoxin); SHN48362.1 (Thioredoxin reductase (NADPH)); SHN48489.1 (Glutathione S-transferase); SHN48491.1 (Uncharacterized conserved protein, DUF2236 family); SHN49792.1 (Thioredoxin); SHN49832.1 (Peroxiredoxin); SHN50012.1 (NADPH-glutathione reductase); SHN50122.1 (Thioredoxin reductase (NADPH)); SHN50675.1 (Hypothetical protein); SHN50681.1 (Hypothetical protein); SHN50685.1 (Hypothetical protein); SHN50689.1 (Protein SCO1/2); SHN50712.1 (Putative endonuclease); SHN50715.1 (Permease of the drug/metabolite transporter (DMT) superfamily); SHN52339.1 (GST-like protein); SHN52992.1 (Thiol-disulfide isomerase or thioredoxin); SHN52995.1 (Hypothetical protein); SHN53048.1 (Cytochrome C biogenesis protein transmembrane region); SHN53145.1 (1-Cys peroxiredoxin); SHN53172.1 (1-Cys peroxiredoxin); SHN56972.1 (Glutathione S-transferase); SHN58177.1 (Hypothetical protein); SHN58180.1 (Glutathione S-transferase); SHN58230.1 (Glutathione S-transferase); SHN58453.1 (PilZ domain-containing protein); SHN58464.1 (Lipoprotein-releasing system permease protein); lolD (Lipoprotein-releasing system ATP-binding protein); SHN58473.1 (Hypothetical protein); SHN58478.1 (Glutathione peroxidase); SHN58772.1 (Thioredoxin); SHN58901.1 (Outer membrane lipoprotein-sorting protein); SHN61341.1 (Acetyl esterase/lipase); SHN61350.1 (Thioredoxin-like); mntP (Putative Mn2+ efflux pump MntP); SHN61364.1 (Pyridine nucleotide-disulphide oxidoreductase); SHN61435.1 (Peroxiredoxin (alkyl hydroperoxide reductase subunit C)); SHN61438.1 (Alkyl hydroperoxide reductase subunit F); SHN63672.1 (Glutathione S-transferase); msrB (Peptide-methionine (R)-S-oxide reductase); msrA (Peptide-methionine (S)-S-oxide reductase); msrA-2 (Peptide-methionine (S)-S-oxide reductase); SHN64141.1 (Peptide-methionine (R)-S-oxide reductase) -> Thioredoxin-like superfamily, and Oxidoreductase activity, acting on a sulfur group of donors
SHN48362.1 (Thioredoxin reductase (NADPH)); SHN48489.1 (Glutathione S-transferase); SHN48491.1 (Uncharacterized conserved protein, DUF2236 family); SHN49792.1 (Thioredoxin); SHN49832.1 (Peroxiredoxin); SHN50012.1 (NADPH-glutathione reductase); SHN50122.1 (Thioredoxin reductase (NADPH)); SHN52339.1 (GST-like protein); SHN53145.1 (1-Cys peroxiredoxin); SHN53172.1 (1-Cys peroxiredoxin); SHN56972.1 (Glutathione S-transferase); SHN58177.1 (Hypothetical protein); SHN58180.1 (Glutathione S-transferase); SHN58230.1 (Glutathione S-transferase); SHN58453.1 (PilZ domain-containing protein); SHN58464.1 (Lipoprotein-releasing system permease protein); lolD (Lipoprotein-releasing system ATP-binding protein); SHN58473.1 (Hypothetical protein); SHN58478.1 (Glutathione peroxidase); SHN58772.1 (Thioredoxin); SHN58901.1 (Outer membrane lipoprotein-sorting protein); SHN61435.1 (Peroxiredoxin (alkyl hydroperoxide reductase subunit C)); SHN61438.1 (Alkyl hydroperoxide reductase subunit F); SHN63672.1 (Glutathione S-transferase) -> Thioredoxin-like superfamily, and Lipoprotein transport
SHN48362.1 (Thioredoxin reductase (NADPH)); SHN49792.1 (Thioredoxin); SHN49832.1 (Peroxiredoxin); SHN50012.1 (NADPH-glutathione reductase); SHN50122.1 (Thioredoxin reductase (NADPH)); SHN52339.1 (GST-like protein); SHN53145.1 (1-Cys peroxiredoxin); SHN53172.1 (1-Cys peroxiredoxin); SHN56972.1 (Glutathione S-transferase); SHN58230.1 (Glutathione S-transferase); SHN58772.1 (Thioredoxin); SHN61435.1 (Peroxiredoxin (alkyl hydroperoxide reductase subunit C)); SHN61438.1 (Alkyl hydroperoxide reductase subunit F); SHN63672.1 (Glutathione S-transferase) -> Thioredoxin domain, and Pyridine nucleotide-disulphide oxidoreductase
SHN48362.1 (Thioredoxin reductase (NADPH)); SHN49832.1 (Peroxiredoxin); SHN50012.1 (NADPH-glutathione reductase); SHN53145.1 (1-Cys peroxiredoxin); SHN53172.1 (1-Cys peroxiredoxin); SHN58772.1 (Thioredoxin) -> Peroxiredoxin, C-terminal, and Cell redox homeostasis
SHN58464.1 (Lipoprotein-releasing system permease protein); lolD (Lipoprotein-releasing system ATP-binding protein); SHN58473.1 (Hypothetical protein); SHN58478.1 (Glutathione peroxidase); SHN58901.1 (Outer membrane lipoprotein-sorting protein) -> Lipoprotein transport, and Arachidonic acid metabolism
SHN48342.1 (Thiol-disulfide isomerase or thioredoxin); SHN50675.1 (Hypothetical protein); SHN50681.1 (Hypothetical protein); SHN50685.1 (Hypothetical protein); SHN50689.1 (Protein SCO1/2); SHN50712.1 (Putative endonuclease); SHN50715.1 (Permease of the drug/metabolite transporter (DMT) superfamily); SHN52992.1 (Thiol-disulfide isomerase or thioredoxin); SHN52995.1 (Hypothetical protein); SHN53048.1 (Cytochrome C biogenesis protein transmembrane region); SHN61341.1 (Acetyl esterase/lipase); SHN61350.1 (Thioredoxin-like); mntP (Putative Mn2+ efflux pump MntP); SHN61364.1 (Pyridine nucleotide-disulphide oxidoreductase); msrB (Peptide-methionine (R)-S-oxide reductase); msrA (Peptide-methionine (S)-S-oxide reductase); msrA-2 (Peptide-methionine (S)-S-oxide reductase); SHN64141.1 (Peptide-methionine (R)-S-oxide reductase) -> Mixed, incl. Oxidoreductase activity, acting on a sulfur group of donors, disulfide as acceptor, and Thioredoxin-like
SHN52992.1 (Thiol-disulfide isomerase or thioredoxin); SHN52995.1 (Hypothetical protein); SHN53048.1 (Cytochrome C biogenesis protein transmembrane region); msrB (Peptide-methionine (R)-S-oxide reductase); msrA (Peptide-methionine (S)-S-oxide reductase); msrA-2 (Peptide-methionine (S)-S-oxide reductase); SHN64141.1 (Peptide-methionine (R)-S-oxide reductase) -> Oxidoreductase activity, acting on a sulfur group of donors, disulfide as acceptor, and Thioredoxin-like
SHN48342.1 (Thiol-disulfide isomerase or thioredoxin); SHN50675.1 (Hypothetical protein); SHN50681.1 (Hypothetical protein); SHN50685.1 (Hypothetical protein); SHN50689.1 (Protein SCO1/2) -> Mixed, incl. Redoxin, and Regulation of transporter activity
SHN48271.1 (Hypothetical protein); SHN48272.1 (Heme exporter protein B); ccmA (Heme exporter protein A); kup (KUP system potassium uptake protein); SHN55399.1 (Cytochrome c-type biogenesis protein CcmH); SHN55403.1 (Cytochrome c-type biogenesis protein CcmH); SHN55407.1 (Cytochrome c biogenesis protein CcmG, thiol:disulfide interchange prot); SHN55411.1 (Cytochrome c-type biogenesis protein CcmF); ccmE (Cytochrome c-type biogenesis protein CcmE); SHN55419.1 (Hypothetical protein); ccmC (Heme exporter protein C); SHN58972.1 (alpha-L-glutamate ligase-related protein); SHN58980.1 (7 transmembrane helices usually fused to an inactive transglutaminase); SHN58985.1 (Hypothetical protein); SHN64064.1 (Hypothetical protein); SHN64071.1 (Transcriptional regulator) -> Mixed, incl. Cytochrome complex assembly, and Ferric-uptake regulator
